A KEGG organism pathway
Organism: Vigna radiata (mung bean) (Eukaryotes > Plants > Eudicots > Pea family)
Projected from a reference pathway through KEGG orthologs, so not all of it need apply to this organism.

## Genes
* 106765476: putative casein kinase II subunit beta-4 isoform X1 [K03115]
* 106769384: putative casein kinase II subunit beta-4 [K03115]
* 106777885: casein kinase II subunit beta-1 [K03115]
* 106768692: casein kinase II subunit alpha-2 [K03097; EC 2.7.11.1]
* 106768795: casein kinase II subunit alpha [K03097; EC 2.7.11.1]
* 106777936: casein kinase II subunit alpha-2 [K03097; EC 2.7.11.1]
* 106777976: nucleolar protein 6 isoform X1 [K14544]
* 106758698: uncharacterized protein LOC106758698 [K14545]
* 106769477: WD repeat-containing protein 43 [K14546]
* 106773558: WD repeat-containing protein 43 isoform X1 [K14546]
* 106765128: U3 small nucleolar RNA-associated protein 4 homolog [K14548]
* 106769809: protein SLOW WALKER 1 [K14549]
* 106764728: uncharacterized protein At3g06530 isoform X1 [K14550]
* 106769022: WD repeat-containing protein 75 [K14552]
* 106775084: U3 small nucleolar RNA-associated protein 18 homolog [K14553]
* 106775494: WD repeat-containing protein 36 [K14554]
* 106753328: transducin beta-like protein 3 isoform X1 [K14555]
* 106757808: WD repeat-containing protein 3 [K14556]
* 106768607: U3 small nucleolar RNA-associated protein 6 homolog [K14557]
* 106762612: periodic tryptophan protein 2 [K14558]
* 106753316: U3 small nucleolar ribonucleoprotein protein MPP10 [K14559]
* 106769951: U3 small nucleolar ribonucleoprotein protein IMP3 [K14560]
* 106761035: U3 small nucleolar ribonucleoprotein protein IMP4 [K14561]
* 106754363: mediator of RNA polymerase II transcription subunit 36a isoform X1 [K14563; EC 2.1.1.-]
* 106763839: mediator of RNA polymerase II transcription subunit 36a [K14563; EC 2.1.1.-]
* 106762769: nucleolar protein 56 [K14564]
* 106756457: probable nucleolar protein 5-2 [K14565]
* 106764051: NHP2-like protein 1 [K12845]
* 106767391: NHP2-like protein 1 [K12845]
* 106776098: H/ACA ribonucleoprotein complex subunit 4 [K11131; EC 5.4.99.-]
* 106775396: H/ACA ribonucleoprotein complex subunit 2-like protein [K11129]
* 106753849: putative H/ACA ribonucleoprotein complex subunit 1-like protein 1 [K11128]
* 106757308: H/ACA ribonucleoprotein complex subunit 3-like protein [K11130]
* 106753116: rRNA-processing protein FCF1 homolog [K14566]
* 106757705: uncharacterized protein C57A7.06 [K14567]
* 106772095: uncharacterized protein C57A7.06 [K14567]
* 106756151: ribosomal RNA small subunit methyltransferase nep-1 [K14568; EC 2.1.1.260]
* 106756255: ribosome biogenesis protein BMS1 homolog [K14569]
* 106770438: RNA cytidine acetyltransferase 1 [K14521; EC 2.3.1.-]
* 106766976: probable RNA 3'-terminal phosphate cyclase-like protein [K11108]
* 106771044: probable RNA 3'-terminal phosphate cyclase-like protein [K11108]
* 106752928: uncharacterized protein LOC106752928 [K01164; EC 3.1.26.5]
* 106777562: LOW QUALITY PROTEIN: uncharacterized protein LOC106777562 [K03538; EC 3.1.26.5]
* 106764187: probable ribonuclease P/MRP protein subunit POP5 [K03537; EC 3.1.26.5]
* 106753508: uncharacterized protein LOC106753508 [K03539; EC 3.1.26.5]
* 106759678: uncharacterized protein LOC106759678 isoform X1 [K03539; EC 3.1.26.5]
* 106764031: small RNA degrading nuclease 5 [K14570; EC 3.1.-.-]
* 106768145: small RNA degrading nuclease 1 isoform X1 [K14570; EC 3.1.-.-]
* 106768146: small RNA degrading nuclease 1-like [K14570; EC 3.1.-.-]
* 106764305: oligoribonuclease [K13288; EC 3.1.-.-]
* 106764841: 5'-3' exoribonuclease 3 isoform X2 [K12619; EC 3.1.13.-]
* 106756336: nucleolar GTP-binding protein 1 [K06943]
* 106762829: nucleolar GTP-binding protein 1 [K06943]
* 106754640: nuclear/nucleolar GTPase 2-like [K14537]
* 106769656: guanine nucleotide-binding protein-like NSN1 [K14538]
* 106776220: cell division control protein 48 homolog [K14571]

The pathway described above: Ribosome biogenesis in eukaryotes - Vigna radiata (mung bean)
KEGG pathway vra03008
Class: Genetic Information Processing > Translation

Ribosomes are the cellular factories responsible for making proteins. In eukaryotes, ribosome biogenesis involves the production and correct assembly of four rRNAs and about 80 ribosomal proteins. It requires hundreds of factors not present in the mature particle. In the absence of these proteins, ribosome biogenesis is stalled and cell growth is terminated even under optimal growth conditions. The primary pre-rRNA transcript is assembled into the 90S pre-ribosome, which contains both 40S and 60S assembly factors. Within this complex, the pre-rRNA is cleaved. pre-60S ribosomes are subjected to several sequential processing steps in the nucleoplasm involving numerous assembly intermediates before it is exported to the cytoplasm and matured into the 60S ribosomal subunit. The pre-40S ribosome is matured to the small ribosomal subunit in the cytoplasm by cleavage.

## Related pathways
* Ribosome
